Organism: Peteryoungia desertarenae ADMK78, genome GCF_005860795.2 (Alphaproteobacteria); 2 of 2 orthologous groups of one pathway present.

- AceA, Isocitrate lyase (COG2224; EC 4.1.3.1): FE840_RS07580 (WP_138285451.1, 429 aa)
  D-threo-isocitrate = glyoxylate + succinate
- AceB, Malate synthase (COG2225; EC 2.3.3.9): FE840_RS04700 (WP_138286784.1, 723 aa)
  glyoxylate + acetyl-CoA + H2O = (S)-malate + CoA + H(+)

Pathway or system: TCA cycle, glyoxylate bypass.
